# Histidine metabolism - Paracoccus jeotgali
KEGG pathway paru00340
Organism: Paracoccus jeotgali (Prokaryotes > Bacteria > Alphaproteobacteria > Paracoccus)
The steps and any description are KEGG's general ones. This genome's genes are matched to them by orthology.
Class: Metabolism > Amino acid metabolism

Histidine degradation, histidine => N-formiminoglutamate => glutamate (module M00045, complete in this genome):
Step 1: L-Histidine => Urocanate. L-Histidine <=> Urocanate + Ammonia (R01168, EC 4.3.1.3). Catalysed by histidine ammonia-lyase: hutH (CYR75_09280).
Step 2: Urocanate => 4-Imidazolone-5-propanoate. 4-Imidazolone-5-propanoate <=> Urocanate + H2O (R02914, EC 4.2.1.49). Catalysed by urocanate hydratase: CYR75_09275.
Step 3: 4-Imidazolone-5-propanoate => N-Formimino-L-glutamate. 4-Imidazolone-5-propanoate + H2O <=> N-Formimino-L-glutamate (R02288, EC 3.5.2.7). Catalysed by imidazolonepropionase: CYR75_09285.
Step 4: N-Formimino-L-glutamate => N-Formyl-L-glutamate. Reaction R02286. No gene is listed for this step.
Step 5: N-Formyl-L-glutamate => L-Glutamate. Reaction R00525. No gene is listed for this step.
- Alternative to steps 4-5: N-Formimino-L-glutamate => L-Glutamate. N-Formimino-L-glutamate + H2O <=> L-Glutamate + Formamide (R02285, EC 3.5.3.8). Catalysed by formiminoglutamase: hutG (CYR75_09270).

Histidine biosynthesis, PRPP => histidine (module M00026, partly present):
Step 1: 5-Phospho-alpha-D-ribose 1-diphosphate <=> 1-(5-Phospho-D-ribosyl)-ATP. 1-(5-Phospho-D-ribosyl)-ATP + Diphosphate <=> ATP + 5-Phospho-alpha-D-ribose 1-diphosphate (R01071, EC 2.4.2.17). Catalysed by ATP phosphoribosyltransferase: CYR75_04925.
Step 2: 1-(5-Phospho-D-ribosyl)-ATP => Phosphoribosyl-AMP. 1-(5-Phospho-D-ribosyl)-ATP + H2O <=> Phosphoribosyl-AMP + Diphosphate (R04035, EC 3.6.1.31). Catalysed by phosphoribosyl-ATP pyrophosphohydrolase: CYR75_00980.
Step 3: Phosphoribosyl-AMP => 5-(5-Phospho-D-ribosylaminoformimino)-1-(5-phosphoribosyl)-imidazole-4-carboxamide. Phosphoribosyl-AMP + H2O <=> 5-(5-Phospho-D-ribosylaminoformimino)-1-(5-phosphoribosyl)-imidazole-4-carboxamide (R04037, EC 3.5.4.19). Catalysed by phosphoribosyl-AMP cyclohydrolase: CYR75_07255.
Step 4: 5-(5-Phospho-D-ribosylaminoformimino)-1-(5-phosphoribosyl)-imidazole-4-carboxamide <=> N-(5'-Phospho-D-1'-ribulosylformimino)-5-amino-1-(5''-phospho-D-ribosyl)-4-imidazolecarboxamide (R04640, EC 5.3.1.16). Catalysed by phosphoribosylformimino-5-aminoimidazole carboxamide ribotide isomerase: CYR75_00995.
Step 5: N-(5'-Phospho-D-1'-ribulosylformimino)-5-amino-1-(5''-phospho-D-ribosyl)-4-imidazolecarboxamide => D-erythro-1-(Imidazol-4-yl)glycerol 3-phosphate. N-(5'-Phospho-D-1'-ribulosylformimino)-5-amino-1-(5''-phospho-D-ribosyl)-4-imidazolecarboxamide + L-Glutamine <=> D-erythro-1-(Imidazol-4-yl)glycerol 3-phosphate + 1-(5'-Phosphoribosyl)-5-amino-4-imidazolecarboxamide + L-Glutamate (R04558, EC 4.3.2.10). Catalysed by imidazole glycerol-phosphate synthase subunit HisF: CYR75_00985; imidazole glycerol-phosphate synthase subunit HisH: CYR75_01005.
Step 6: D-erythro-1-(Imidazol-4-yl)glycerol 3-phosphate => 3-(Imidazol-4-yl)-2-oxopropyl phosphate. D-erythro-1-(Imidazol-4-yl)glycerol 3-phosphate <=> 3-(Imidazol-4-yl)-2-oxopropyl phosphate + H2O (R03457, EC 4.2.1.19). Catalysed by imidazoleglycerol-phosphate dehydratase: CYR75_01010.
Step 7: 3-(Imidazol-4-yl)-2-oxopropyl phosphate <=> L-Histidinol phosphate. L-Histidinol phosphate + 2-Oxoglutarate <=> 3-(Imidazol-4-yl)-2-oxopropyl phosphate + L-Glutamate (R03243, EC 2.6.1.9). Catalysed by histidinol-phosphate aminotransferase: CYR75_10690, CYR75_03070.
Step 8: L-Histidinol phosphate => L-Histidinol. Reaction R03013. No gene is listed for this step.
Step 9: L-Histidinol => L-Histidinal. L-Histidinol + NAD+ <=> L-Histidinal + NADH + H+ (R03012, EC 1.1.1.23). Catalysed by histidinol dehydrogenase: hisD (CYR75_02850).
Step 10: L-Histidinal => L-Histidine. L-Histidinal + H2O + NAD+ <=> L-Histidine + NADH + H+ (R01163, EC 1.1.1.23). Catalysed by histidinol dehydrogenase: hisD.

Further reactions:
- Imidazole-4-acetaldehyde => Imidazole-4-acetate. Imidazole-4-acetaldehyde + NAD+ + H2O <=> Imidazole-4-acetate + NADH + H+ (R04065, EC 1.2.1.3). Catalysed by aldehyde dehydrogenase (NAD+): CYR75_01225, CYR75_01750, CYR75_15670, CYR75_07640, CYR75_15105.
- N-Methylhistamine => Methylimidazole acetaldehyde. N-Methylhistamine + H2O + Oxygen <=> Methylimidazole acetaldehyde + Ammonia + Hydrogen peroxide (R04674, EC 1.4.3.4). Catalysed by monoamine oxidase: CYR75_10755.

Modules complete in this genome:
- Histidine degradation, histidine => N-formiminoglutamate => glutamate (M00045)
